UDP-alpha-D-glucuronate biosynthesis in Oceanites oceanicus

Class: Nucleotide-sugar biosynthesis. Proteins placed by automatic annotation (unreviewed entries).

Sub-pathway: UDP-alpha-D-glucuronate from UDP-alpha-D-glucose
Step 1 of 1: UDP-glucose 6-dehydrogenase (EC 1.1.1.22). Genes: Ugdh (OCEOCE_R01869, A0A7K8TRM4)
  UDP-alpha-D-glucose + 2 NAD(+) + H2O = UDP-alpha-D-glucuronate + 2 NADH + 3 H(+) [RHEA:23596]
